Transport reactions in the metabolic network bigg_iSDY_1059 of Shigella dysenteriae serotype 1 (strain Sd197) (part 1 of 5)

- Proton transport via diffusion (extracellular to periplasm) (Htex): H(+) (translocated) [periplasmic space] <=> H(+) (translocated) [extracellular region]. Genes: SDY_2328 or SDY_0861
- Galactitol transport via diffusion (extracellular to periplasm) (GALTtex): galactitol [periplasmic space] <=> galactitol [extracellular region]. Genes: SDY_2328 or SDY_0861
- Glucose dehydrogenase (ubiquinone-8 as acceptor) (periplasm) (GLCDpp): D-glucose [periplasmic space] + ubiquinone-8 [cytoplasm] + H2O [periplasmic space] => D-gluconate [periplasmic space] + ubiquinol-8 [cytoplasm] + H(+) [periplasmic space]. Genes: SDY_0837
- D-gluconate transport via diffusion (extracellular to periplasm) (GLCNtex): D-gluconate [periplasmic space] <=> D-gluconate [extracellular region]. Genes: SDY_2328 or SDY_0861
- L-glutamine transport via ABC system (periplasm) (GLNabcpp): ATP [cytoplasm] + L-glutamine [periplasmic space] + H2O [cytoplasm] => ADP [cytoplasm] + H(+) [cytoplasm] + L-glutamine [cytoplasm] + phosphate [cytoplasm]. Genes: SDY_0787 and SDY_0786 and SDY_0785. EC 7.4.2.1
- L-glutamine transport via diffusion (extracellular to periplasm) (GLNtex): L-glutamine [periplasmic space] <=> L-glutamine [extracellular region]. Genes: SDY_2328 or SDY_0861
- 4-aminobutyrate/glutamate antiport (periplasm) (GLUABUTt7pp): 4-aminobutanoate [periplasmic space] + L-glutamate [cytoplasm] <=> 4-aminobutanoate [cytoplasm] + L-glutamate [periplasmic space]. Genes: SDY_1614
- Glycerol-3-phosphate transport via diffusion (extracellular to periplasm) (GLYC3Ptex): sn-glycerol 3-phosphate [periplasmic space] <=> sn-glycerol 3-phosphate [extracellular region]. Genes: SDY_2328 or SDY_0861
- Glyceraldehyde transport via diffusion (extracellular to periplasm) (GLYALDtex): D-glyceraldehyde [periplasmic space] <=> D-glyceraldehyde [extracellular region]. Genes: SDY_2328 or SDY_0861
- Glyceraldehyde facilitated diffusion (periplasm) (GLYALDtpp): D-glyceraldehyde [periplasmic space] <=> D-glyceraldehyde [cytoplasm]. Genes: SDY_3817
- (GLYBt2pp_copy1/GLYBt2pp_copy2): H(+) (translocated) [periplasmic space] + glycine betaine [periplasmic space] <=> H(+) (translocated) [cytoplasm] + glycine betaine [cytoplasm]. Genes: SDY_4102
- Glycine betaine transport via diffusion (extracellular to periplasm) (GLYBtex): glycine betaine [periplasmic space] <=> glycine betaine [extracellular region]. Genes: SDY_2328 or SDY_0861
- Glycerol-2-phosphate transport via diffusion (extracellular to periplasm) (GLYC2Ptex): glycerol 2-phosphate [periplasmic space] <=> glycerol 2-phosphate [extracellular region]. Genes: SDY_2328 or SDY_0861
- Glycolate transport via proton symport, reversible (periplasm) (GLYCLTt2rpp): H(+) (translocated) [periplasmic space] + glycolate [periplasmic space] <=> H(+) (translocated) [cytoplasm] + glycolate [cytoplasm]. Genes: SDY_4036
- Glycerol transport via diffusion (extracellular to periplasm) (GLYCtex): glycerol [periplasmic space] <=> glycerol [extracellular region]. Genes: SDY_2328 or SDY_0861
- Glycerol transport via channel (periplasm) (GLYCtpp): glycerol [periplasmic space] <=> glycerol [cytoplasm]. Genes: s0001 or SDY_3817
- Glycine transport in via sodium symport (periplasm) (GLYt4pp): Na(+) [periplasmic space] + glycine [periplasmic space] => Na(+) [cytoplasm] + glycine [cytoplasm]. Genes: SDY_0007
- (GLYt2pp_copy1/GLYt2pp_copy2): H(+) (translocated) [periplasmic space] + glycine [periplasmic space] <=> H(+) (translocated) [cytoplasm] + glycine [cytoplasm]. Genes: SDY_4378
- Glycine transport via diffusion (extracellular to periplasm) (GLYtex): glycine [periplasmic space] <=> glycine [extracellular region]. Genes: SDY_2328 or SDY_0861
- Glutathione (ox) transport via diffusion (extracellular to periplasm) (GTHOXtex): glutathione disulfide [periplasmic space] <=> glutathione disulfide [extracellular region]. Genes: SDY_2328 or SDY_0861
- Glutathione export via ABC system (cytoplasm to periplasm) (GTHRDabc2pp): ATP [cytoplasm] + glutathione [cytoplasm] + H2O [cytoplasm] => ADP [cytoplasm] + H(+) [cytoplasm] + glutathione [periplasmic space] + phosphate [cytoplasm]. Genes: SDY_2375 and SDY_2374. EC 3.6.3.M9
- Reduced glutathione via ABC system (periplasm) (GTHRDabcpp): ATP [cytoplasm] + glutathione [periplasmic space] + H2O [cytoplasm] => ADP [cytoplasm] + H(+) [cytoplasm] + glutathione [cytoplasm] + phosphate [cytoplasm]. Genes: SDY_0758 and SDY_0757 and SDY_0756 and SDY_0755. EC 7.4.2.10
- Glutathione transport via diffusion (extracellular to periplasm) (GTHRDtex): glutathione [periplasmic space] <=> glutathione [extracellular region]. Genes: SDY_2328 or SDY_0861
- L-gulonate transport (GULNLtex): L-gulonate [periplasmic space] <=> L-gulonate [extracellular region]. Genes: SDY_0861
- H2s transport via diffusion (extracellular to periplasm) (H2Stex): hydrogen sulfide [periplasmic space] <=> hydrogen sulfide [extracellular region]. Genes: SDY_2328 or SDY_0861
- H2s transport (periplasm) (H2St1pp): hydrogen sulfide [cytoplasm] => hydrogen sulfide [periplasmic space]. Genes: s0001
- Hydrogen transport via diffusion (extracellular to periplasm) (H2tex): H2 [periplasmic space] <=> H2 [extracellular region]. Genes: SDY_2328 or SDY_0861
- Hydrogen transport diffusion (periplasm) (H2tpp): H2 [periplasmic space] <=> H2 [cytoplasm]. Genes: s0001
- 3-hydroxycinnamic acid transport via proton symport, reversible (periplasm) (HCINNMt2rpp): H(+) (translocated) [periplasmic space] + (2E)-3-(3-hydroxyphenyl)prop-2-enoate [periplasmic space] <=> H(+) (translocated) [cytoplasm] + (2E)-3-(3-hydroxyphenyl)prop-2-enoate [cytoplasm]
- 3-hydroxycinnamic acid transport via diffusion (extracellular to periplasm) (HCINNMtex): (2E)-3-(3-hydroxyphenyl)prop-2-enoate [periplasmic space] <=> (2E)-3-(3-hydroxyphenyl)prop-2-enoate [extracellular region]. Genes: SDY_2328 or SDY_0861
- Hexadecanoate transport via proton symport (HDCAt2pp): H(+) (translocated) [periplasmic space] + hexadecanoate [periplasmic space] => H(+) (translocated) [cytoplasm] + hexadecanoate [cytoplasm]. Genes: SDY_2545
- Hexanoate transport via proton symport, reversible (periplasm) (HEXt2rpp): H(+) (translocated) [periplasmic space] + hexanoate [periplasmic space] <=> H(+) (translocated) [cytoplasm] + hexanoate [cytoplasm]
- Mercury (Hg+2) ABC transporter (periplasm) (HG2abcpp): ATP [cytoplasm] + Hg(2+) [cytoplasm] + H2O [cytoplasm] => ADP [cytoplasm] + Hg(2+) [periplasmic space] + H(+) [cytoplasm] + phosphate [cytoplasm]. Genes: SDY_3620
- Mercury (Hg+2) transport out via proton antiport (periplasm) (HG2t3pp): H(+) (translocated) [periplasmic space] + Hg(2+) [cytoplasm] => H(+) (translocated) [cytoplasm] + Hg(2+) [periplasmic space]. Genes: SDY_3832
- Mercury (Hg+2) transport via diffusion (extracellular to periplasm) (HG2tex): Hg(2+) [periplasmic space] <=> Hg(2+) [extracellular region]. Genes: SDY_2328 or SDY_0861
- L-histidine transport via ABC system (periplasm) (HISabcpp): L-histidine [periplasmic space] + ATP [cytoplasm] + H2O [cytoplasm] => L-histidine [cytoplasm] + ADP [cytoplasm] + H(+) [cytoplasm] + phosphate [cytoplasm]. Genes: SDY_2508 and SDY_2507 and SDY_2506 and SDY_2505. EC 7.4.2.1
- L-histidine transport via diffusion (extracellular to periplasm) (HIStex): L-histidine [periplasmic space] <=> L-histidine [extracellular region]. Genes: SDY_2328 or SDY_0861
- L-homoserineserine efflux via proton symport (HOMt2pp): H(+) (translocated) [periplasmic space] + L-homoserine [cytoplasm] => H(+) (translocated) [cytoplasm] + L-homoserine [periplasmic space]. Genes: rhtA or SDY_3919
- L-homoserine transport via diffusion (extracellular to periplasm) (HOMtex): L-homoserine [periplasmic space] <=> L-homoserine [extracellular region]. Genes: SDY_2328 or SDY_0861
- 3-(3-hydroxyphenyl)propionate transport via proton symport, reversible (periplasm) (HPPPNt2rpp): H(+) (translocated) [periplasmic space] + 3-(3-hydroxyphenyl)propanoate [periplasmic space] <=> H(+) (translocated) [cytoplasm] + 3-(3-hydroxyphenyl)propanoate [cytoplasm]
- 3-(3-hydroxyphenyl)propionate transport via diffusion (extracellular to periplasm) (HPPPNtex): 3-(3-hydroxyphenyl)propanoate [periplasmic space] <=> 3-(3-hydroxyphenyl)propanoate [extracellular region]. Genes: SDY_2328 or SDY_0861
- Hexanoate transport via diffusion (extracellular to periplasm) (HXAtex): hexanoate [periplasmic space] <=> hexanoate [extracellular region]. Genes: SDY_2328 or SDY_0861
- Hydrogenase (ubiquinone-8: 2 protons) (periplasm) (HYD1pp): 2 H(+) (translocated) [cytoplasm] + H2 [cytoplasm] + ubiquinone-8 [cytoplasm] => 2 H(+) (translocated) [periplasmic space] + ubiquinol-8 [cytoplasm]. Genes: (SDY_3079 and SDY_3078 and SDY_3077 and SDY_3076) or (SDY_0949 and SDY_0948 and SDY_0947). EC 1.18.99.1
- Hydrogenase (Demethylmenaquinone-8: 2 protons) (periplasm) (HYD3pp): 2 H(+) (translocated) [cytoplasm] + H2 [cytoplasm] + 2-demethylmenaquinone-8 [cytoplasm] => 2 H(+) (translocated) [periplasmic space] + 2-demethylmenaquinol-8 [cytoplasm]. Genes: (SDY_3079 and SDY_3078 and SDY_3077 and SDY_3076) or (SDY_0949 and SDY_0948 and SDY_0947). EC 1.18.99.1
- Citrate transport via diffusion extracellular to periplasm (ICITtex): isocitrate(3-) [periplasmic space] <=> isocitrate(3-) [extracellular region]. Genes: SDY_0861
- L-isoleucine reversible transport via proton symport (periplasm) (ILEt2rpp): H(+) (translocated) [periplasmic space] + L-isoleucine [periplasmic space] <=> H(+) (translocated) [cytoplasm] + L-isoleucine [cytoplasm]. Genes: SDY_0336
- L-isoleucine transport via diffusion (extracellular to periplasm) (ILEtex): L-isoleucine [periplasmic space] <=> L-isoleucine [extracellular region]. Genes: SDY_2328 or SDY_0861
- Isethionate transport via ABC system (periplasm) (ISETACabcpp): ATP [cytoplasm] + 2-hydroxyethane-1-sulfonate [periplasmic space] + H2O [cytoplasm] => ADP [cytoplasm] + 2-hydroxyethane-1-sulfonate [cytoplasm] + H(+) [cytoplasm] + phosphate [cytoplasm]. Genes: (SDY_2324 and SDY_2323 and SDY_2320) or (SDY_0505 and SDY_0503 and SDY_0504)
- Isethionate transport via diffusion (extracellular to periplasm) (ISETACtex): 2-hydroxyethane-1-sulfonate [periplasmic space] <=> 2-hydroxyethane-1-sulfonate [extracellular region]. Genes: SDY_2328 or SDY_0861
- Potassium transport out via proton antiport (periplasm) (Kt3pp): H(+) (translocated) [periplasmic space] + K(+) [cytoplasm] => H(+) (translocated) [cytoplasm] + K(+) [periplasmic space]. Genes: SDY_3512 or SDY_1266 or SDY_0070 or mdfA
- Potassium transport via diffusion (extracellular to periplasm) (Ktex): K(+) [periplasmic space] <=> K(+) [extracellular region]. Genes: SDY_2328 or SDY_0861
- Potassium transport in via proton symport (periplasm) (Kt2pp): H(+) (translocated) [periplasmic space] + K(+) [periplasmic space] => H(+) (translocated) [cytoplasm] + K(+) [cytoplasm]. Genes: SDY_4001 or (SDY_3896 and SDY_3466 and SDY_1378) or SDY_1308
- L-lactate transport via diffusion (extracellular to periplasm) (L_LACtex): (S)-lactate [periplasmic space] <=> (S)-lactate [extracellular region]. Genes: SDY_2328 or SDY_0861
- L-alanyl-D-glutamate transport via diffusion (extracellular to periplasm) (LALADGLUtex): L-alanyl-D-glutamate [periplasmic space] <=> L-alanyl-D-glutamate [extracellular region]. Genes: SDY_2328 or SDY_0861
- L-alanyl-D-glutamate transport in via proton symport (periplasm) (LALADGLUtpp): H(+) (translocated) [periplasmic space] + L-alanyl-D-glutamate [periplasmic space] => H(+) (translocated) [cytoplasm] + L-alanyl-D-glutamate [cytoplasm]. Genes: SDY_3566 or SDY_4467 or SDY_1857 or dtpD
- L-alanyl-L-glutamate transport via diffusion (extracellular to periplasm) (LALALGLUtex): L-alanyl-L-glutamate [periplasmic space] <=> L-alanyl-L-glutamate [extracellular region]. Genes: SDY_2328 or SDY_0861
- L-alanyl-L-glutamate transport in via proton symport (periplasm) (LALALGLUtpp): H(+) (translocated) [periplasmic space] + L-alanyl-L-glutamate [periplasmic space] => H(+) (translocated) [cytoplasm] + L-alanyl-L-glutamate [cytoplasm]. Genes: SDY_3566 or SDY_4467 or SDY_1857 or dtpD
- Lipid A transport via ABC system (periplasm) (LIPAabcpp): ATP [cytoplasm] + alpha-Kdo-(2->4)-alpha-Kdo-(2->6)-lipid A (E. coli) [cytoplasm] + H2O [cytoplasm] => ADP [cytoplasm] + H(+) [cytoplasm] + alpha-Kdo-(2->4)-alpha-Kdo-(2->6)-lipid A (E. coli) [periplasmic space] + phosphate [cytoplasm]. Genes: SDY_2344. EC 3.6.3.39
- Lipoate transport via proton symport (periplasm) (LIPOt2pp): H(+) (translocated) [periplasmic space] + (R)-lipoate [periplasmic space] => H(+) (translocated) [cytoplasm] + (R)-lipoate [cytoplasm]
- L-lactate reversible transport via proton symport (periplasm) (L_LACt2rpp): H(+) (translocated) [periplasmic space] + (S)-lactate [periplasmic space] <=> H(+) (translocated) [cytoplasm] + (S)-lactate [cytoplasm]. Genes: SDY_4036
- D-Malate transport via diffusion (extracellular to periplasm) (MALDtex): (R)-malate [periplasmic space] <=> (R)-malate [extracellular region]. Genes: SDY_2328 or SDY_0861
- Malate transport via proton symport (3 H) (periplasm) (MALt2_3pp): 3 H(+) (translocated) [periplasmic space] + (S)-malate [periplasmic space] => 3 H(+) (translocated) [cytoplasm] + (S)-malate [cytoplasm]. Genes: SDY_4443 or SDY_4232
- L-malate transport out via proton antiport (periplasm) (MALt3pp): H(+) (translocated) [periplasmic space] + (S)-malate [cytoplasm] => H(+) (translocated) [cytoplasm] + (S)-malate [periplasmic space]
- Methanol transport via diffusion (extracellular to periplasm) (MEOHtex): methanol [periplasmic space] <=> methanol [extracellular region]. Genes: SDY_2328 or SDY_0861
- Methanol reversible transport via diffusion (periplasm) (MEOHtrpp): methanol [periplasmic space] <=> methanol [cytoplasm]. Genes: s0001
- D-methionine transport via ABC system (periplasm) (METDabcpp): D-methionine [periplasmic space] + ATP [cytoplasm] + H2O [cytoplasm] => ADP [cytoplasm] + D-methionine [cytoplasm] + H(+) [cytoplasm] + phosphate [cytoplasm]. Genes: SDY_0218 and SDY_0217 and SDY_0216. EC 7.4.2.11
- D-methionine transport via diffusion (extracellular to periplasm) (METDtex): D-methionine [periplasmic space] <=> D-methionine [extracellular region]. Genes: SDY_2328 or SDY_0861
- L-methionine transport via ABC system (periplasm) (METabcpp): ATP [cytoplasm] + L-methionine [periplasmic space] + H2O [cytoplasm] => ADP [cytoplasm] + H(+) [cytoplasm] + L-methionine [cytoplasm] + phosphate [cytoplasm]. Genes: SDY_0218 and SDY_0217 and SDY_0216. EC 7.4.2.11
- L-methionine transport via diffusion (extracellular to periplasm) (METtex): L-methionine [periplasmic space] <=> L-methionine [extracellular region]. Genes: SDY_2328 or SDY_0861
- Magnesium (Mg+2) ABC transporter (ubtake, periplasm) (MG2uabcpp): ATP [cytoplasm] + Mg(2+) [periplasmic space] + H2O [cytoplasm] => ADP [cytoplasm] + H(+) [cytoplasm] + Mg(2+) [cytoplasm] + phosphate [cytoplasm]. Genes: SDY_4261. EC 7.2.2.14
- Magnesium (Mg+2) transport via diffusion (extracellular to periplasm) (MG2tex): Mg(2+) [periplasmic space] <=> Mg(2+) [extracellular region]. Genes: SDY_2328 or SDY_0861
- Magnesium (+2) transport in via diffusion (MG2tpp): Mg(2+) [periplasmic space] => Mg(2+) [cytoplasm]. Genes: SDY_3929
- Magnesium (Mg+2) transport in/out via proton antiport (periplasm) (MG2t3_2pp): 2 H(+) (translocated) [periplasmic space] + Mg(2+) [cytoplasm] <=> 2 H(+) (translocated) [cytoplasm] + Mg(2+) [periplasmic space]
- Minocycline transport via diffusion (extracellular to periplasm) (MINCYCtex): minocycline [periplasmic space] <=> minocycline [extracellular region]. Genes: SDY_2328 or SDY_0861
- Manganese (Mn+2) transport out via proton antiport (periplasm) (MN2t3pp): H(+) (translocated) [periplasmic space] + Mn(2+) [cytoplasm] => H(+) (translocated) [cytoplasm] + Mn(2+) [periplasmic space]. Genes: SDY_3832 or SDY_0696
- Manganese (Mn+2) transport via diffusion (extracellular to periplasm) (MNtex): Mn(2+) [periplasmic space] <=> Mn(2+) [extracellular region]. Genes: SDY_2328 or SDY_0861
- Manganese transport in via permease (no H+) (MN2tpp): Mn(2+) [periplasmic space] => Mn(2+) [cytoplasm]. Genes: SDY_3200
- Manganese Mn2 transport via ABC system periplasm (MNabc_1): ATP [cytoplasm] + Mn(2+) [periplasmic space] + H2O [cytoplasm] => ADP [cytoplasm] + H(+) [cytoplasm] + Mn(2+) [cytoplasm] + phosphate [cytoplasm]. Genes: SDY_1457 and SDY_1456 and SDY_1455 and SDY_1454. EC 7.2.2.5
- Manganese (Mn+2) transport in via proton symport (periplasm) (MNt2pp): H(+) (translocated) [periplasmic space] + Mn(2+) [periplasmic space] => H(+) (translocated) [cytoplasm] + Mn(2+) [cytoplasm]. Genes: SDY_2588
- Molybdate transport via ABC system (periplasm) (MOBDabcpp): ATP [cytoplasm] + molybdate [periplasmic space] + H2O [cytoplasm] => ADP [cytoplasm] + H(+) [cytoplasm] + molybdate [cytoplasm] + phosphate [cytoplasm]. Genes: (SDY_0712 and SDY_0711 and SDY_0710) or (SDY_3830 and SDY_2620 and SDY_2619 and SDY_2618) or (SDY_2621 and SDY_2620 and SDY_2619 and SDY_2618). EC 7.3.2.5
- Molybdate transport via diffusion (extracellular to periplasm) (MOBDtex): molybdate [periplasmic space] <=> molybdate [extracellular region]. Genes: SDY_2328 or SDY_0861
- Methanesulfonate transport via ABC system (periplasm) (MSO3abcpp): ATP [cytoplasm] + methanesulfonate [periplasmic space] + H2O [cytoplasm] => ADP [cytoplasm] + methanesulfonate [cytoplasm] + H(+) [cytoplasm] + phosphate [cytoplasm]. Genes: SDY_2324 and SDY_2323 and SDY_2320
- Methanesulfonate transport via diffusion (extracellular to periplasm) (MSO3tex): methanesulfonate [periplasmic space] <=> methanesulfonate [extracellular region]. Genes: SDY_2328 or SDY_0861
- Sodium transport out via proton antiport (cytoplasm to periplasm) (NAt3pp): H(+) (translocated) [periplasmic space] + Na(+) [cytoplasm] => H(+) (translocated) [cytoplasm] + Na(+) [periplasmic space]. Genes: SDY_1266 or mdfA
- Sodium transport via diffusion (extracellular to periplasm) (NAtex): Na(+) [periplasmic space] <=> Na(+) [extracellular region]. Genes: SDY_2328 or SDY_0861. EC 7.2.4.5
- Nicotinic acid transport via diffusion (extracellular to periplasm) (NACtex): nicotinate [periplasmic space] <=> nicotinate [extracellular region]. Genes: SDY_2328 or SDY_0861
- Nicotinic acid uptake (periplasm) (NACtpp): nicotinate [periplasmic space] => nicotinate [cytoplasm]
- NADH dehydrogenase (ubiquinone-8 & 3 protons) (periplasm) (NADH16pp): 3 H(+) (translocated) [cytoplasm] + NADH [cytoplasm] + ubiquinone-8 [cytoplasm] + H(+) [cytoplasm] => 3 H(+) (translocated) [periplasmic space] + ubiquinol-8 [cytoplasm] + NAD(+) [cytoplasm]. Genes: SDY_2484 and SDY_2483 and SDY_2482 and SDY_2478 and SDY_2477 and SDY_2475 and SDY_2472 and SDY_2481 and SDY_2480 and SDY_2479 and SDY_2476 and SDY_2474 and SDY_2473. EC 1.6.5.3
- NADH dehydrogenase (demethylmenaquinone-8 & 3 protons) (periplasm) (NADH18pp): 3 H(+) (translocated) [cytoplasm] + NADH [cytoplasm] + H(+) [cytoplasm] + 2-demethylmenaquinone-8 [cytoplasm] => 3 H(+) (translocated) [periplasmic space] + NAD(+) [cytoplasm] + 2-demethylmenaquinol-8 [cytoplasm]. Genes: SDY_2484 and SDY_2483 and SDY_2482 and SDY_2478 and SDY_2477 and SDY_2475 and SDY_2472 and SDY_2481 and SDY_2480 and SDY_2479 and SDY_2476 and SDY_2474 and SDY_2473. EC 1.6.5.3
- Nitrite transport via diffusion (extracellular to periplasm) (NO2tex): nitrite [periplasmic space] <=> nitrite [extracellular region]. Genes: SDY_2328 or SDY_0861
- Sodium proton antiporter (H:NA is 1.5) (periplasm) (NAt3_1p5pp): 3 H(+) (translocated) [periplasmic space] + 2 Na(+) [cytoplasm] => 3 H(+) (translocated) [cytoplasm] + 2 Na(+) [periplasmic space]. Genes: SDY_1223
- Sodium proton antiporter (H:NA is 2) (periplasm) (NAt3_2pp): 2 H(+) (translocated) [periplasmic space] + Na(+) [cytoplasm] => 2 H(+) (translocated) [cytoplasm] + Na(+) [periplasmic space]. Genes: SDY_0018
- Ammonia transport via diffusion (extracellular to periplasm) (NH4tex): NH4(+) [periplasmic space] <=> NH4(+) [extracellular region]. Genes: SDY_2328 or SDY_0861
- Ammonia reversible transport (periplasm) (NH4tpp): NH4(+) [periplasmic space] <=> NH4(+) [cytoplasm]. Genes: s0001 or SDY_0388
- Nickle (Ni+2) ABC transporter (periplasm) (NI2abcpp): ATP [cytoplasm] + Ni(2+) [cytoplasm] + H2O [cytoplasm] => ADP [cytoplasm] + H(+) [cytoplasm] + Ni(2+) [periplasmic space] + phosphate [cytoplasm]. Genes: SDY_3620. EC 3.6.3.24
- Nickle (Ni+2) transport out via proton antiport (periplasm) (NI2t3pp): H(+) (translocated) [periplasmic space] + Ni(2+) [cytoplasm] => H(+) (translocated) [cytoplasm] + Ni(2+) [periplasmic space]. Genes: SDY_3832 or SDY_0696
- Nickel transport via diffusion (extracellular to periplasm) (NI2tex): Ni(2+) [periplasmic space] <=> Ni(2+) [extracellular region]. Genes: SDY_2328 or SDY_0861
- Nickel (+2) transport in via permease (no H+) (NI2tpp): Ni(2+) [periplasmic space] => Ni(2+) [cytoplasm]. Genes: SDY_3929
- Nickel transport via ABC system (uptake, periplasm) (NI2uabcpp): ATP [cytoplasm] + Ni(2+) [periplasmic space] + H2O [cytoplasm] => ADP [cytoplasm] + H(+) [cytoplasm] + Ni(2+) [cytoplasm] + phosphate [cytoplasm]. Genes: (SDY_3634 and SDY_3635 and SDY_3633 and SDY_3632 and SDY_3631) or SDY_4261. EC 3.6.3.24
- NMN transport via diffusion (extracellular to periplasm) (NMNtex): beta-nicotinamide D-ribonucleotide [periplasmic space] <=> beta-nicotinamide D-ribonucleotide [extracellular region]. Genes: SDY_2328 or SDY_0861
- NMN permease (periplasm) (NMNPtpp): beta-nicotinamide D-ribonucleotide [periplasmic space] => beta-nicotinamide D-ribonucleotide [cytoplasm]. Genes: SDY_0695
- Nitrite transport in via proton symport, reversible (periplasm) (NO2t2rpp): H(+) (translocated) [periplasmic space] + nitrite [periplasmic space] <=> H(+) (translocated) [cytoplasm] + nitrite [cytoplasm]. Genes: SDY_3529 or SDY_1278
- Nitrate reductase (Ubiquinol-8) (NO3R1bpp): ubiquinol-8 [cytoplasm] + nitrate [periplasmic space] => nitrite [periplasmic space] + ubiquinone-8 [cytoplasm] + H2O [periplasmic space]. Genes: SDY_0872 and SDY_0876 and SDY_0875 and SDY_0874 and SDY_0873. EC 1.7.99.4
- Nitrate transport via diffusion (extracellular to periplasm) (NO3tex): nitrate [periplasmic space] <=> nitrate [extracellular region]. Genes: SDY_2328 or SDY_0861
- Nitrate transport in via nitrite antiport (periplasm) (NO3t7pp): nitrite [cytoplasm] + nitrate [periplasmic space] => nitrite [periplasmic space] + nitrate [cytoplasm]. Genes: SDY_1278
- Novobiocin transport via diffusion (extracellular to periplasm) (NOVBCNtex): novobiocin [periplasmic space] <=> novobiocin [extracellular region]. Genes: s0001
- Oxygen transport via diffusion (extracellular to periplasm) (O2tex): O2 [periplasmic space] <=> O2 [extracellular region]. Genes: SDY_2328 or SDY_0861
- O2 transport via diffusion (periplasm) (O2tpp): O2 [periplasmic space] <=> O2 [cytoplasm]. Genes: s0001
- Oxaloacetate transport via diffusion extracellular to periplasm (OAAtex): oxaloacetate [periplasmic space] <=> oxaloacetate [extracellular region]. Genes: SDY_0861. EC 5.3.2.2
- Oxaloacetate transport via proton symport 2 H periplasm (OAAt2_2pp): 2 H(+) (translocated) [periplasmic space] + oxaloacetate [periplasmic space] => 2 H(+) (translocated) [cytoplasm] + oxaloacetate [cytoplasm]. Genes: SDY_4548
- Octadecanoate transport via proton symport (OCDCAt2pp): H(+) (translocated) [periplasmic space] + octadecanoate [periplasmic space] => H(+) (translocated) [cytoplasm] + octadecanoate [cytoplasm]. Genes: SDY_2550
- Octadecenoate transport via proton symport (OCDCEAt2pp): H(+) (translocated) [periplasmic space] + (9Z)-octadecenoate [periplasmic space] => H(+) (translocated) [cytoplasm] + (9Z)-octadecenoate [cytoplasm]. Genes: SDY_2550
- Ornithine transport via ABC system (periplasm) (ORNabcpp): ATP [cytoplasm] + L-ornithine [periplasmic space] + H2O [cytoplasm] => ADP [cytoplasm] + H(+) [cytoplasm] + L-ornithine [cytoplasm] + phosphate [cytoplasm]. Genes: SDY_2509 and SDY_2507 and SDY_2506 and SDY_2505. EC 7.4.2.1
- Ornithine transport via diffusion (extracellular to periplasm) (ORNtex): L-ornithine [periplasmic space] <=> L-ornithine [extracellular region]. Genes: SDY_2328 or SDY_0861
- Orotate transport via proton symport (2 H) (periplasm) (OROTt2_2pp): 2 H(+) (translocated) [periplasmic space] + orotate [periplasmic space] => 2 H(+) (translocated) [cytoplasm] + orotate [cytoplasm]. Genes: SDY_4548
- Orotate transport via diffusion (extracellular to periplasm) (OROTtex): orotate [periplasmic space] <=> orotate [extracellular region]. Genes: SDY_2328 or SDY_0861
- Phosphatidate transport via ABC system (n-C12:0, periplasm) (PA120abcpp): ATP [cytoplasm] + 1,2-didodecanoyl-sn-glycerol 3-phosphate [cytoplasm] + H2O [cytoplasm] => ADP [cytoplasm] + H(+) [cytoplasm] + 1,2-didodecanoyl-sn-glycerol 3-phosphate [periplasmic space] + phosphate [cytoplasm]. Genes: SDY_2344
- Phosphatidate transport via ABC system (n-C14:1, periplasm) (PA141abcpp): ATP [cytoplasm] + 1,2-ditetradec-7-enoyl-sn-glycerol 3-phosphate [cytoplasm] + H2O [cytoplasm] => ADP [cytoplasm] + H(+) [cytoplasm] + 1,2-ditetradec-7-enoyl-sn-glycerol 3-phosphate [periplasmic space] + phosphate [cytoplasm]. Genes: SDY_2344
- Phosphatidate transport via ABC system (n-C16:1, periplasm) (PA161abcpp): ATP [cytoplasm] + 1,2-dihexadec-9-enoyl-sn-glycerol 3-phosphate [cytoplasm] + H2O [cytoplasm] => ADP [cytoplasm] + H(+) [cytoplasm] + 1,2-dihexadec-9-enoyl-sn-glycerol 3-phosphate [periplasmic space] + phosphate [cytoplasm]. Genes: SDY_2344
- Phosphatidate transport via ABC system (n-C18:1, periplasm) (PA181abcpp): ATP [cytoplasm] + 1,2-dioctadec-11-enoyl-sn-glycerol 3-phosphate [cytoplasm] + H2O [cytoplasm] => ADP [cytoplasm] + H(+) [cytoplasm] + 1,2-dioctadec-11-enoyl-sn-glycerol 3-phosphate [periplasmic space] + phosphate [cytoplasm]. Genes: SDY_2344
- Phenethylacetaldehyde transport via diffusion (extracellular to periplasm) (PACALDtex): 2-phenylacetaldehyde [periplasmic space] <=> 2-phenylacetaldehyde [extracellular region]. Genes: SDY_2328 or SDY_0861
- Phenylacetaldehyde reversible transport via proton symport (periplasm) (PACALDt2rpp): H(+) (translocated) [periplasmic space] + 2-phenylacetaldehyde [periplasmic space] <=> H(+) (translocated) [cytoplasm] + 2-phenylacetaldehyde [cytoplasm]
- Phosphatidylethanolamine transport via ABC system (n-C12:0, periplasm) (PE120abcpp): ATP [cytoplasm] + 1,2-didodecanoyl-sn-glycero-3-phosphoethanolamine [cytoplasm] + H2O [cytoplasm] => ADP [cytoplasm] + 1,2-didodecanoyl-sn-glycero-3-phosphoethanolamine [periplasmic space] + H(+) [cytoplasm] + phosphate [cytoplasm]. Genes: SDY_2344
- Phosphatidylethanolamine transport via ABC system (n-C14:0, periplasm) (PE140abcpp): ATP [cytoplasm] + Phosphatidylethanolamine (ditetradecanoyl, n-C14:0) [cytoplasm] + H2O [cytoplasm] => ADP [cytoplasm] + Phosphatidylethanolamine (ditetradecanoyl, n-C14:0) [periplasmic space] + H(+) [cytoplasm] + phosphate [cytoplasm]. Genes: SDY_2344
- Phosphatidylethanolamine transport via ABC system (n-C14:1, periplasm) (PE141abcpp): ATP [cytoplasm] + Phosphatidylethanolamine (ditetradec-7-enoyl, n-C14:1) [cytoplasm] + H2O [cytoplasm] => ADP [cytoplasm] + H(+) [cytoplasm] + Phosphatidylethanolamine (ditetradec-7-enoyl, n-C14:1) [periplasmic space] + phosphate [cytoplasm]. Genes: SDY_2344
- Phosphatidylethanolamine transport via ABC system (n-C16:0, periplasm) (PE160abcpp): ATP [cytoplasm] + 1,2-dihexadecanoyl-sn-glycero-3-phosphoethanolamine [cytoplasm] + H2O [cytoplasm] => ADP [cytoplasm] + H(+) [cytoplasm] + 1,2-dihexadecanoyl-sn-glycero-3-phosphoethanolamine [periplasmic space] + phosphate [cytoplasm]. Genes: SDY_2344. EC 3.6.3.1
- Phosphatidylethanolamine transport via ABC system (n-C16:1, periplasm) (PE161abcpp): ATP [cytoplasm] + Phosphatidylethanolamine (dihexadec-9enoyl, n-C16:1) [cytoplasm] + H2O [cytoplasm] => ADP [cytoplasm] + H(+) [cytoplasm] + Phosphatidylethanolamine (dihexadec-9enoyl, n-C16:1) [periplasmic space] + phosphate [cytoplasm]. Genes: SDY_2344
- Phosphatidylethanolamine transport via ABC system (n-C18:1, periplasm) (PE181abcpp): ATP [cytoplasm] + Phosphatidylethanolamine (dioctadec-11-enoyl, n-C18:1) [cytoplasm] + H2O [cytoplasm] => ADP [cytoplasm] + H(+) [cytoplasm] + Phosphatidylethanolamine (dioctadec-11-enoyl, n-C18:1) [periplasmic space] + phosphate [cytoplasm]. Genes: SDY_2344
- Phenethylamine transport via diffusion (extracellular to periplasm) (PEAMNtex): 2-phenylethylamine [periplasmic space] <=> 2-phenylethylamine [extracellular region]. Genes: SDY_2328 or SDY_0861
- Phosphatidylglycerol transport via ABC system (n-C12:0, periplasm) (PG120abcpp): ATP [cytoplasm] + dilauroyl phosphatidylglycerol [cytoplasm] + H2O [cytoplasm] => ADP [cytoplasm] + dilauroyl phosphatidylglycerol [periplasmic space] + H(+) [cytoplasm] + phosphate [cytoplasm]. Genes: SDY_2344
- Phosphatidylglycerol transport via ABC system (n-C14:0, periplasm) (PG140abcpp): ATP [cytoplasm] + Phosphatidylglycerol (ditetradecanoyl, n-C14:0) [cytoplasm] + H2O [cytoplasm] => ADP [cytoplasm] + Phosphatidylglycerol (ditetradecanoyl, n-C14:0) [periplasmic space] + H(+) [cytoplasm] + phosphate [cytoplasm]. Genes: SDY_2344
- Phosphatidylglycerol transport via ABC system (n-C14:1, periplasm) (PG141abcpp): ATP [cytoplasm] + Phosphatidylglycerol (ditetradec-7-enoyl, n-C14:1) [cytoplasm] + H2O [cytoplasm] => ADP [cytoplasm] + H(+) [cytoplasm] + Phosphatidylglycerol (ditetradec-7-enoyl, n-C14:1) [periplasmic space] + phosphate [cytoplasm]. Genes: SDY_2344
- Phosphatidylglycerol transport via ABC system (n-C18:1, periplasm) (PG181abcpp): ATP [cytoplasm] + Phosphatidylglycerol (dioctadec-11-enoyl, n-C18:1) [cytoplasm] + H2O [cytoplasm] => ADP [cytoplasm] + H(+) [cytoplasm] + Phosphatidylglycerol (dioctadec-11-enoyl, n-C18:1) [periplasmic space] + phosphate [cytoplasm]. Genes: SDY_2344
- Phosphatidylglycerophosphate transport via ABC system (n-C12:0, periplasm) (PGP120abcpp): ATP [cytoplasm] + Phosphatidylglycerophosphate (didodecanoyl, n-C12:0) [cytoplasm] + H2O [cytoplasm] => ADP [cytoplasm] + H(+) [cytoplasm] + Phosphatidylglycerophosphate (didodecanoyl, n-C12:0) [periplasmic space] + phosphate [cytoplasm]. Genes: SDY_2344
- Phosphatidylglycerophosphate transport via ABC system (n-C14:0, periplasm) (PGP140abcpp): ATP [cytoplasm] + Phosphatidylglycerophosphate (ditetradecanoyl, n-C14:0) [cytoplasm] + H2O [cytoplasm] => ADP [cytoplasm] + H(+) [cytoplasm] + Phosphatidylglycerophosphate (ditetradecanoyl, n-C14:0) [periplasmic space] + phosphate [cytoplasm]. Genes: SDY_2344
- Phosphatidylglycerophosphate transport via ABC system (n-C14:1, periplasm) (PGP141abcpp): ATP [cytoplasm] + Phosphatidylglycerophosphate (ditetradec-7-enoyl, n-C14:1) [cytoplasm] + H2O [cytoplasm] => ADP [cytoplasm] + H(+) [cytoplasm] + Phosphatidylglycerophosphate (ditetradec-7-enoyl, n-C14:1) [periplasmic space] + phosphate [cytoplasm]. Genes: SDY_2344
- Phosphatidylglycerophosphate transport via ABC system (n-C18:1, periplasm) (PGP181abcpp): ATP [cytoplasm] + Phosphatidylglycerophosphate (dioctadec-11-enoyl, n-C18:1) [cytoplasm] + H2O [cytoplasm] => ADP [cytoplasm] + H(+) [cytoplasm] + Phosphatidylglycerophosphate (dioctadec-11-enoyl, n-C18:1) [periplasmic space] + phosphate [cytoplasm]. Genes: SDY_2344
- Protoheme transport irreversible out via diffusion (periplasm to extracellular) (PHEMEtiex): heme b [periplasmic space] => heme b [extracellular region]
- L-phenylalanine transport via diffusion (extracellular to periplasm) (PHEtex): L-phenylalanine [periplasmic space] <=> L-phenylalanine [extracellular region]. Genes: SDY_2328 or SDY_0861
- Phosphate transport via ABC system (uptake, periplasm) (PIuabcpp): ATP [cytoplasm] + phosphate [periplasmic space] + H2O [cytoplasm] => ADP [cytoplasm] + H(+) [cytoplasm] + 2 phosphate [cytoplasm]. Genes: SDY_4025 and SDY_4024 and SDY_4023 and SDY_4022. EC 7.3.2.1
- Phosphate reversible transport via symport (periplasm) (PIt2rpp): H(+) (translocated) [periplasmic space] + phosphate [periplasmic space] <=> H(+) (translocated) [cytoplasm] + phosphate [cytoplasm]. Genes: SDY_3086
- Pantothenate transport via diffusion (extracellular to periplasm) (PNTOtex): (R)-pantothenate [periplasmic space] <=> (R)-pantothenate [extracellular region]. Genes: SDY_2328 or SDY_0861
- Pantothenate sodium symporter (periplasm) (PNTOt4pp): Na(+) [periplasmic space] + (R)-pantothenate [periplasmic space] => Na(+) [cytoplasm] + (R)-pantothenate [cytoplasm]. Genes: SDY_3435
- Propanal transport via diffusion (extracellular to periplasm) (PPALtex): propanal [periplasmic space] <=> propanal [extracellular region]. Genes: SDY_2328 or SDY_0861
- Propanal transport via channel (periplasm) (PPALtpp): propanal [periplasmic space] <=> propanal [cytoplasm]
- Na+/Propionate symporter (periplasm) (PPAt4pp): propanoate [periplasmic space] + Na(+) [periplasmic space] => propanoate [cytoplasm] + Na(+) [cytoplasm]. Genes: SDY_0990
- Propionate transport via diffusion (PPAtex): propanoate [periplasmic space] <=> propanoate [extracellular region]. Genes: SDY_2328 or SDY_0861
- 3-phenylpropionate transport via proton symport, reversible (periplasm) (PPPNt2rpp): H(+) (translocated) [periplasmic space] + 3-phenylpropanoate [periplasmic space] <=> H(+) (translocated) [cytoplasm] + 3-phenylpropanoate [cytoplasm]. Genes: SDY_2732
- 3-phenylpropionate transport via diffusion (extracellular to periplasm) (PPPNtex): 3-phenylpropanoate [periplasmic space] <=> 3-phenylpropanoate [extracellular region]. Genes: SDY_2328 or SDY_0861
- Phosphonate transport via diffusion (extracellular to periplasm) (PPTtex): phosphonate [periplasmic space] <=> phosphonate [extracellular region]. Genes: SDY_2328 or SDY_0861
- Na+/Proline-L symporter (periplasm) (PROt4pp): L-proline [periplasmic space] + Na(+) [periplasmic space] => L-proline [cytoplasm] + Na(+) [cytoplasm]. Genes: SDY_0990
- Psicoselysine transport via proton symport (periplasm) (PSCLYSt2pp): H(+) (translocated) [periplasmic space] + N(6)-(D-psicosyl)-L-lysine [periplasmic space] => H(+) (translocated) [cytoplasm] + N(6)-(D-psicosyl)-L-lysine [cytoplasm]
- Psicoselysine transporter via diffusion (extracellular) (PSCLYStex): N(6)-(D-psicosyl)-L-lysine [periplasmic space] <=> N(6)-(D-psicosyl)-L-lysine [extracellular region]. Genes: SDY_2328 or SDY_0861
- Putrescine transport via ABC system (periplasm) (PTRCabcpp): putrescine [periplasmic space] + ATP [cytoplasm] + H2O [cytoplasm] => ADP [cytoplasm] + putrescine [cytoplasm] + H(+) [cytoplasm] + phosphate [cytoplasm]. Genes: (SDY_2026 and SDY_2029 and SDY_2028 and SDY_2027) or (SDY_1734 and SDY_1733 and ydcU and ydcV) or (SDY_0741 and SDY_0740 and SDY_0739 and SDY_0738). EC 7.6.2.11
- Putrescine transport via diffusion (extracellular to periplasm) (PTRCtex): putrescine [periplasmic space] <=> putrescine [extracellular region]. Genes: SDY_2328 or SDY_0861
